Organism: Cannabis sativa Purple Kush
Source: Csativa_pkCyc enzyme list, placed on PMN pathways by enzyme name (computationally predicted pathway/genome database)

Reaction steps:
1. D-galactopyranuronate <=> aldehydo-D-galacturonate (spontaneous)
2. aldehydo-D-galacturonate + NADPH + H+ => L-galactonate + NADP+ (EC 1.1.1.365)
   no enzyme is linked to this step in the database
3. L-galactonate + H+ <=> L-galactono-1,4-lactone + H2O (EC 3.1.1; location: cytosol, periplasm (sensu Gram-negative Bacteria))
   no enzyme is linked to this step in the database
4. 2 oxidized c-type cytochrome + L-galactono-1,4-lactone => L-ascorbate + 2 reduced c-type cytochrome + 3 H+ (EC 1.3.2.3)
   enzyme: L-galactono-1,4-lactone dehydrogenase, encoded by PK18940.1

Genes (1): PK18940.1

The pathway described above is: L-ascorbate biosynthesis VII (plants, D-galacturonate pathway)

Identifier: PWY-8143
Pathway class: Ascorbate Biosynthesis
Expected taxonomic range: Viridiplantae
References: PMID 18460785, 9620799, 12954627, 14976233, 14466265, 13363799, 10517845, 12524550, 20691085, 21984649

Summary (from the reference record of this pathway):
General Background L-ascorbate (ascorbic acid, vitamin C) is a reducing agent and antioxidant biosynthesized by plants, eukaryotic algae, some bacteria and many, but not all vertebrates.L-ascorbate is an essential vitamin in the diet of humans, non-human primates and certain other vertebrates that cannot biosynthesize it. These species rely on mechanisms for efficient uptake and recycling of this vitamin (see pathway ascorbate recycling (cytosolic)). A deficiency of vitamin C leads to the disorder scurvy. L-ascorbate is used in the pharmaceutical industry for the production of vitamin supplements, cosmetics and therapeutic preparations. It is also used in the food, beverage and animal feed industries. Reviewed in [PMID 16516325, 17222174]. In photosynthesizing plants and eukaryotic algae L-ascorbate has roles in metabolism, electron transport, the cell cycle and responses to pathogens and abiotic stress. When coupled with its redox system, the ascorbate/glutathione cycle, L-ascorbate can effectively regulate cellular hydrogen peroxide levels (see pathway ascorbate glutathione cycle) [PMID 18460785]. Interestingly, Cyanobacteriota do not possess any of the known enzymes for ascorbate biosynthesis, and minimize photo-oxidative stress using alternative mechanisms, such as peroxiredoxins, catalases and glutathione peroxidases, suggesting that the use of ascorbate evolved after the endosymbiotic acquisition of a cyanobacterial ancestor by a non-photosynthetic eukaryote [PMID 23109712, 25768426]. Ascorbate Biosynthesis in Plants Four different pathways for the biosynthesis of L-ascorbate have been described in plants. • The first plant pathway was suggested in 1998 by Wheeler et al [PMID 9620799]. The pathway starts from GDP-α-D-mannose and proceeds via the key intermediates L-galactopyranose and L-galactono-1,4-lactone (see L-ascorbate biosynthesis I (L-galactose pathway)). • A second pathway, known as the L-gulose pathway, also starts with GDP-α-D-mannose. However, that pathway proceeds via the key intermediates L-gulopyranose and L-gulono-1,4-lactone [PMID 12954627] (see L-ascorbate biosynthesis II (plants, L-gulose pathway)). • A third pathway was described from Fragaria x ananassa (strawberry). In that pathway L-ascorbate is formed from L-galactono-1,4-lactone, as in the first pathway. However, the pathway starts from D-galacturonate, and proceeds via L-galactonate [PMID 13363799, 12524550]. Tracer and feeding studies have also shown conversion of 6-O-methyl-β-D-galacturonate to L-ascorbate. (see L-ascorbate biosynthesis VII (plants, D-galacturonate pathway)). • A fourth pathway suggested that myo-inositol can also be channeled towards the production of L-ascorbate via EC 1.13.99.1, based on the effect of overexpressing the AT4G26260 gene. According to that proposal, D-glucuronate is reduced to L-gulonate, which is converted to L-ascorbate via L-gulono-1,4-lactone [PMID 14976233] (see L-ascorbate biosynthesis VI (plants, myo-inositol pathway)). About This Pathway Back in 1953 Isherwood et al described conversion of 6-O-methyl-β-D-galacturonate to L-ascorbate in Arabidopsis thaliana [PMID 13036892, 13126085]. Radiotracer [PMID 14466265] and biochemical evidence [PMID 13363799] suggested the enzymatic reduction of derivatives of D-galacturonate to L-galactonate by plant extracts. A 1999 study that looked at the biosynthesis of L-ascorbate in Arabidopsis thaliana by incubation with a range of potential biosynthetic precursors, analogs, and inhibitors confirmed that administration of 6-O-methyl-β-D-galacturonate to cultured cells substantially increases their L-ascorbate content [PMID 10517845]. Additional evidence for the existence of this pathway came with the demonstration that overexpression of EC 1.1.1.365, from Fragaria x ananassa (strawberry) in Arabidopsis thaliana plants results in increased levels of L-ascorbate [PMID 12524550]. This pathway utilizes sugars provided by the breakdown of cell walls to form L-ascorbate. The degradation of pectin releases 6-O-methyl-β-D-galacturonate, which is converted into D-galacturonate by methyl esterase. This is supported by the observation that the high L-ascorbate content found in tomato introgression lines IL124 compared with the parental M82 seems to be due to a higher expression of a pectinesterase and two polygalacturonases [PMID 20691085]. This pathway seems to be active mainly during fruit ripening in some species. In tomato, L-ascorbate synthesis in immature green fruit is enhanced only by the supply of L-galactose, whereas in red ripened fruits by feeding with either L-galactose and D-galacturonate [PMID 21984649].
